A KEGG organism pathway
Organism: Hafnia paralvei (Prokaryotes > Bacteria > Enterobacteria > Hafnia)
Derived from the reference map by orthology, which does not show that the pathway is active here.
Only part of this genome's gene assignments is listed here.

[Reactions]
2-Oxo-2,3-dihydrofuran-5-acetate => 3-Oxoadipate. 2-Oxo-2,3-dihydrofuran-5-acetate + H2O <=> 3-Oxoadipate (R02991, EC 3.1.1.24). Catalysed by 3-oxoadipate enol-lactonase: AL518_17510.
Cyclohexane-1-carboxylate => trans-4-Hydroxycyclohexanecarboxylate. Cyclohexane-1-carboxylate + 2 Reduced ferredoxin + Oxygen + 2 H+ <=> trans-4-Hydroxycyclohexanecarboxylate + 2 Oxidized ferredoxin + H2O (R13327, EC 1.14.15.40). Catalysed by ferredoxin, 2Fe-2S: fdx (AL518_00260).
2-Hydroxymuconate <=> gamma-Oxalocrotonate (R03966, EC 5.3.2.6). Catalysed by 4-oxalocrotonate tautomerase: AL518_05610.
3-Oxoadipyl-CoA => Succinyl-CoA + Acetyl-CoA. Succinyl-CoA + Acetyl-CoA <=> CoA + 3-Oxoadipyl-CoA (R00829, EC 2.3.1.16). Catalysed by acetyl-CoA acyltransferase: AL518_03480, fadI (AL518_11155).
3-Hydroxypimeloyl-CoA => 3-Oxopimeloyl-CoA. 3-Hydroxypimeloyl-CoA + NAD+ <=> 3-Oxopimeloyl-CoA + NADH + H+ (R05305, EC 1.1.1.35). Catalysed by 3-hydroxyacyl-CoA dehydrogenase / enoyl-CoA hydratase / 3-hydroxybutyryl-CoA epimerase: fadJ (AL518_11160); 3-hydroxyacyl-CoA dehydrogenase / enoyl-CoA hydratase / 3-hydroxybutyryl-CoA epimerase / enoyl-CoA isomerase: AL518_03475.
3-Oxopimeloyl-CoA => Glutaryl-CoA. 3-Oxopimeloyl-CoA + CoA <=> Glutaryl-CoA + Acetyl-CoA (R05586, EC 2.3.1.16). Catalysed by acetyl-CoA acyltransferase: AL518_03480, fadI.
Crotonoyl-CoA => (S)-3-Hydroxybutanoyl-CoA. (S)-3-Hydroxybutanoyl-CoA <=> Crotonoyl-CoA + H2O (R03026, EC 4.2.1.17). Catalysed by enoyl-CoA hydratase: AL518_19630; 3-hydroxyacyl-CoA dehydrogenase / enoyl-CoA hydratase / 3-hydroxybutyryl-CoA epimerase: fadJ; 3-hydroxyacyl-CoA dehydrogenase / enoyl-CoA hydratase / 3-hydroxybutyryl-CoA epimerase / enoyl-CoA isomerase: AL518_03475.
(S)-3-Hydroxybutanoyl-CoA => Acetoacetyl-CoA. (S)-3-Hydroxybutanoyl-CoA + NADP+ <=> Acetoacetyl-CoA + NADPH + H+ (R01976, EC 1.1.1.157). Catalysed by 3-hydroxybutyryl-CoA dehydrogenase: AL518_19640.
Acetoacetyl-CoA => Acetyl-CoA. 2 Acetyl-CoA <=> CoA + Acetoacetyl-CoA (R00238, EC 2.3.1.16, 2.3.1.9). Catalysed by acetyl-CoA C-acetyltransferase: AL518_07085; acetyl-CoA acyltransferase: AL518_03480, fadI.

This pathway is Benzoate degradation - Hafnia paralvei.
KEGG pathway hpar00362
Class: Metabolism > Xenobiotics biodegradation and metabolism
